AGORA2 Escherichia albertii EC06 170: Heme synthesis
Organism: Escherichia albertii EC06 170
9 reactions and 8 genes.

- Fe2+ + Protoporphyrin → 2 H+ + Protoheme in the cytosol. Ferrochelatase, Cytosol, encoded by Escherichia_albertii_EC06_170__.RAST.CDS.496.
- Farnesyl diphosphate + H2O + Protoheme → Heme O + Diphosphate in the cytosol. Heme O synthase (EC 2.5.1.-), encoded by Escherichia_albertii_EC06_170__.RAST.CDS.449.
- L-Glutamate 1-semialdehyde ⇌ 5-Amino-4-oxopentanoate in the cytosol. glutamate-1-semialdehyde aminotransferase (EC 5.4.3.8), encoded by Escherichia_albertii_EC06_170__.RAST.CDS.168.
- 2 5-Amino-4-oxopentanoate → 2 H2O + H+ + Porphobilinogen in the cytosol. Porphobilinogen Synthase (EC 4.2.1.24), encoded by Escherichia_albertii_EC06_170__.RAST.CDS.390.
- H2O + 4 Porphobilinogen → Hydroxymethylbilane + 4 Ammonium in the cytosol. Hydroxymethylbilane Synthase (EC 2.5.1.61, 4.3.1.8), encoded by Escherichia_albertii_EC06_170__.RAST.CDS.3862.
- Hydroxymethylbilane → H2O + Uroporphyrinogen III in the cytosol. Uroporphyrinogen-Iii Synthase (EC 4.2.1.75), encoded by Escherichia_albertii_EC06_170__.RAST.CDS.3861.
- 4 H+ + Uroporphyrinogen III → 4 CO2 + Coproporphyrinogen III in the cytosol. Uroporphyrinogen Decarboxylase (Uroporphyrinogen Iii) (EC 4.1.1.37), encoded by Escherichia_albertii_EC06_170__.RAST.CDS.4046.
- Coproporphyrinogen III + 2 H+ + O2 → 2 CO2 + 2 H2O + Protoporphyrinogen IX in the cytosol. Coproporphyrinogen Oxidase (O2 Required) (EC 1.3.3.3), encoded by Escherichia_albertii_EC06_170__.RAST.CDS.2499.
- UroporphyrinogenI + 4 H+ → 4 CO2 + Coproporphyrinogen I in the cytosol. uroporphyrinogen decarboxylase (uroporphyrinogen I) (EC 4.1.1.37), encoded by Escherichia_albertii_EC06_170__.RAST.CDS.4046.

Genes: Escherichia_albertii_EC06_170__.RAST.CDS.2499, Escherichia_albertii_EC06_170__.RAST.CDS.496, Escherichia_albertii_EC06_170__.RAST.CDS.168, Escherichia_albertii_EC06_170__.RAST.CDS.449, Escherichia_albertii_EC06_170__.RAST.CDS.3862, Escherichia_albertii_EC06_170__.RAST.CDS.390, Escherichia_albertii_EC06_170__.RAST.CDS.3861, Escherichia_albertii_EC06_170__.RAST.CDS.4046